(R,R)-butane-2,3-diol biosynthesis in Algoriphagus faecimaris

Class: Polyol metabolism. Proteins placed by automatic annotation (unreviewed entries).

Other members. Genes: SAMN04488104_1004139 (A0A1G6NZ23)
